Urea degradation in Vreelandella songnenensis

Class: Nitrogen metabolism. Proteins placed by automatic annotation (unreviewed entries).

Sub-pathway: CO(2) and NH(3) from urea (urease route)
Step 1 of 1: urease (EC 3.5.1.5). Genes: ureC (B0H98_11021, A0A2T0UXS7), ureA (B0H98_11019, A0A2T0UXS9), ureB (B0H98_11020, A0A2T0UXW9)
  urea + 2 H2O + H(+) = hydrogencarbonate + 2 NH4(+) [RHEA:20557]
